A KEGG organism pathway
Organism: Kordia antarctica (Prokaryotes > Bacteria > Bacteroidota > Kordia)
The steps and any description are KEGG's general ones. This genome's genes are matched to them by orthology.

Reactions:
  Chloroacetaldehyde => Chloroacetic acid. Chloroacetaldehyde + NAD+ + H2O <=> Chloroacetic acid + NADH + H+ (R05286, EC 1.2.1.3). Catalysed by aldehyde dehydrogenase (NAD+): alkH (IMCC3317_07170).
  trans-3-Chloroallyl aldehyde => trans-3-Chloroacrylic acid. trans-3-Chloroallyl aldehyde + H2O <=> trans-3-Chloroacrylic acid + 2 H+ (R05237, EC 1.2.1.3). Catalysed by aldehyde dehydrogenase (NAD+): alkH.
  cis-3-Chloroallyl aldehyde => cis-3-Chloroacrylic acid. cis-3-Chloroallyl aldehyde + H2O <=> cis-3-Chloroacrylic acid + 2 H+ (R05238, EC 1.2.1.3). Catalysed by aldehyde dehydrogenase (NAD+): alkH.

Name of this pathway: Chloroalkane and chloroalkene degradation - Kordia antarctica
KEGG pathway kan00625
Class: Metabolism > Xenobiotics biodegradation and metabolism
